A KEGG organism pathway
Organism: Yoonia phaeophyticola (Prokaryotes > Bacteria > Alphaproteobacteria > Yoonia)
Genes are placed on KEGG's reference pathway by orthology. The organism may not use every step.

## Reaction sequence 1
(1) Propanoyl-CoA => (S)-Methylmalonyl-CoA. ATP + Propanoyl-CoA + HCO3- <=> ADP + Orthophosphate + (S)-Methylmalonyl-CoA (R01859, EC 6.4.1.3). Catalysed by propionyl-CoA carboxylase alpha subunit: AABB29_08870; propionyl-CoA carboxylase beta subunit: AABB29_08845.
(2) (S)-Methylmalonyl-CoA <=> (R)-Methylmalonyl-CoA. (R)-Methylmalonyl-CoA <=> (S)-Methylmalonyl-CoA (R02765, EC 5.1.99.1). Catalysed by methylmalonyl-CoA/ethylmalonyl-CoA epimerase: mce (AABB29_15885).
(3) (R)-Methylmalonyl-CoA <=> Succinyl-CoA (R00833, EC 5.4.99.2). Catalysed by methylmalonyl-CoA mutase: scpA (AABB29_08880).

## Further reactions
* Propenoyl-CoA <=> 3-Hydroxypropionyl-CoA. 3-Hydroxypropionyl-CoA <=> Propenoyl-CoA + H2O (R03045, EC 4.2.1.17). Catalysed by 3-hydroxyacyl-CoA dehydrogenase / enoyl-CoA hydratase / 3-hydroxybutyryl-CoA epimerase: AABB29_09920.
* 3-Oxopropanoate => Acetyl-CoA. 3-Oxopropanoate + CoA + NAD+ <=> Acetyl-CoA + CO2 + NADH + H+ (R00705, EC 1.2.1.18, 1.2.1.27). Catalysed by malonate-semialdehyde dehydrogenase (acetylating) / methylmalonate-semialdehyde dehydrogenase: AABB29_12385.
* 3-Oxopropanoate => Acetyl-CoA. 3-Oxopropanoate + CoA + NADP+ <=> Acetyl-CoA + CO2 + NADPH + H+ (R00706, EC 1.2.1.18). Catalysed by malonate-semialdehyde dehydrogenase (acetylating) / methylmalonate-semialdehyde dehydrogenase: AABB29_12385.
* (Z)-But-2-ene-1,2,3-tricarboxylate <=> (2S,3R)-3-Hydroxybutane-1,2,3-tricarboxylate. (2S,3R)-3-Hydroxybutane-1,2,3-tricarboxylate <=> (Z)-But-2-ene-1,2,3-tricarboxylate + H2O (R04425, EC 4.2.1.99). Catalysed by aconitate hydratase 2 / 2-methylisocitrate dehydratase: AABB29_00400; aconitate hydratase A / 2-methylisocitrate dehydratase: acnA (AABB29_15550).
* (2S,3R)-3-Hydroxybutane-1,2,3-tricarboxylate <=> Succinate. (2S,3R)-3-Hydroxybutane-1,2,3-tricarboxylate <=> Pyruvate + Succinate (R00409, EC 4.1.3.30). Catalysed by isocitrate/methylisocitrate lyase: AABB29_06950.
* Propanoyl-CoA <=> Propionyladenylate. Propionyladenylate + CoA <=> AMP + Propanoyl-CoA (R00926, EC 6.2.1.1, 6.2.1.17). Catalysed by acetyl-CoA synthetase: AABB29_01155, acs (AABB29_18630); propionyl-CoA synthetase: prpE (AABB29_09855).
* Propionyladenylate <=> Propanoate. ATP + Propanoate <=> Diphosphate + Propionyladenylate (R01354, EC 6.2.1.1, 6.2.1.17). Catalysed by acetyl-CoA synthetase: AABB29_01155, acs; propionyl-CoA synthetase: prpE.
* Enzyme N6-(dihydrolipoyl)lysine => Enzyme N6-(lipoyl)lysine. Enzyme N6-(dihydrolipoyl)lysine + NAD+ <=> Enzyme N6-(lipoyl)lysine + NADH + H+ (R07618, EC 1.8.1.4). Catalysed by dihydrolipoyl dehydrogenase: lpdA (AABB29_19065).
* Propanoate <=> Propanoyl phosphate. ATP + Propanoate <=> ADP + Propanoyl phosphate (R01353, EC 2.7.2.1). Catalysed by acetate kinase: AABB29_16800.
* Propenoyl-CoA => Propanoyl-CoA. Propanoyl-CoA + NADP+ <=> Propenoyl-CoA + NADPH + H+ (R00919, EC 1.3.1.-). Catalysed by acrylyl-CoA reductase (NADPH): acuI (AABB29_13530).
* Acetyl-CoA => Malonyl-CoA. ATP + Acetyl-CoA + HCO3- <=> ADP + Orthophosphate + Malonyl-CoA (R00742, EC 6.4.1.2). Catalysed by acetyl-CoA carboxylase, biotin carboxylase subunit: accC (AABB29_16130); acetyl-CoA carboxylase carboxyl transferase subunit alpha: AABB29_05155; acetyl-CoA carboxylase carboxyl transferase subunit beta: accD (AABB29_00655); acetyl-CoA carboxylase biotin carboxyl carrier protein: accB (AABB29_16125).
* Malonyl-CoA => Acetyl-CoA. Malonyl-CoA <=> Acetyl-CoA + CO2 (R00233, EC 4.1.1.9). Catalysed by malonyl-CoA decarboxylase: AABB29_06645.
* (S)-Methylmalonate semialdehyde => Propanoyl-CoA. (S)-Methylmalonate semialdehyde + CoA + NAD+ <=> Propanoyl-CoA + CO2 + NADH + H+ (R00935, EC 1.2.1.27). Catalysed by malonate-semialdehyde dehydrogenase (acetylating) / methylmalonate-semialdehyde dehydrogenase: AABB29_12385.
* Succinate <=> Succinyl-CoA. ATP + Succinate + CoA <=> ADP + Orthophosphate + Succinyl-CoA (R00405, EC 6.2.1.5). Catalysed by succinyl-CoA synthetase alpha subunit: sucD (AABB29_19035); succinyl-CoA synthetase beta subunit: sucC (AABB29_19025).
* Glycerone phosphate => Methylglyoxal. Glycerone phosphate <=> Methylglyoxal + Orthophosphate (R01016, EC 4.2.3.3). Catalysed by methylglyoxal synthase: AABB29_19620.

Name of this pathway: Propanoate metabolism - Yoonia phaeophyticola
KEGG pathway yphy00640
Class: Metabolism > Carbohydrate metabolism

## Modules complete in this genome
* Propanoyl-CoA metabolism, propanoyl-CoA => succinyl-CoA (M00741)
